N(7)-methylguanine-tRNA biosynthesis in Isoptericola sediminis

Class: tRNA modification. Proteins placed by automatic annotation (unreviewed entries).

Member: tRNA (guanine(46)-N(7))-methyltransferase (EC 2.1.1.33). Genes: trmB (HLI28_10890, A0A849JZR7)
  guanosine(46) in tRNA + S-adenosyl-L-methionine = N(7)-methylguanosine(46) in tRNA + S-adenosyl-L-homocysteine [RHEA:42708]
